# Carbon fixation pathways in prokaryotes - Dyella stictolepturae 20L07
KEGG pathway dsg00720
Organism: Dyella stictolepturae 20L07 (Prokaryotes > Bacteria > other Gammaproteobacteria > Lysobacterales)
Projected from a reference pathway through KEGG orthologs, so not all of it need apply to this organism.
Only part of this genome's gene assignments is listed here.
Class: Metabolism > Energy metabolism

[Reactions]
Acetyl-CoA => Malonyl-CoA. ATP + Acetyl-CoA + HCO3- <=> ADP + Orthophosphate + Malonyl-CoA (R00742, EC 6.4.1.2). Catalysed by acetyl-CoA carboxylase, biotin carboxylase subunit: accC (ACQZ29_19845).
Succinate => Succinyl-CoA. ATP + Succinate + CoA <=> ADP + Orthophosphate + Succinyl-CoA (R00405, EC 6.2.1.5). Catalysed by succinyl-CoA synthetase alpha subunit: sucD (ACQZ29_14495).
Isocitrate => cis-Aconitate. Isocitrate <=> cis-Aconitate + H2O (R01900, EC 4.2.1.3). Catalysed by aconitate hydratase 2 / 2-methylisocitrate dehydratase: acnB (ACQZ29_06925).
cis-Aconitate => Citrate. Citrate <=> cis-Aconitate + H2O (R01325, EC 4.2.1.3). Catalysed by aconitate hydratase 2 / 2-methylisocitrate dehydratase: acnB.
Acetate => Acetyl-CoA. ATP + Acetate + CoA <=> AMP + Diphosphate + Acetyl-CoA (R00235, EC 6.2.1.1). Catalysed by acetyl-CoA synthetase: acs (ACQZ29_18105).
